Organism: Capsella rubella
Source: PlantRegMap
Method: promoter scan with the factor's binding motif, no further support

Genes with the motif in their promoter (183):
Carubv10000815m.g, Carubv10000820m.g, Carubv10000905m.g, Carubv10001009m.g, Carubv10001535m.g, Carubv10001679m.g, Carubv10002002m.g, Carubv10002040m.g, Carubv10002090m.g, Carubv10002282m.g, Carubv10003249m.g, Carubv10003387m.g, Carubv10003667m.g, Carubv10003692m.g, Carubv10003696m.g, Carubv10003746m.g, Carubv10004169m.g, Carubv10004324m.g, Carubv10004719m.g, Carubv10004734m.g, Carubv10004749m.g, Carubv10004878m.g, Carubv10004917m.g, Carubv10005095m.g, Carubv10005383m.g,
Carubv10005626m.g, Carubv10005726m.g, Carubv10005809m.g, Carubv10005949m.g, Carubv10006057m.g, Carubv10006157m.g, Carubv10006168m.g, Carubv10006188m.g, Carubv10006274m.g, Carubv10006421m.g, Carubv10006711m.g, Carubv10006728m.g, Carubv10006742m.g, Carubv10007236m.g, Carubv10007249m.g, Carubv10007740m.g, Carubv10007996m.g, Carubv10008166m.g, Carubv10008172m.g, Carubv10008267m.g, Carubv10008314m.g, Carubv10008386m.g, Carubv10008678m.g, Carubv10008777m.g, Carubv10008822m.g,
Carubv10008868m.g, Carubv10009036m.g, Carubv10009105m.g, Carubv10009259m.g, Carubv10009400m.g, Carubv10009437m.g, Carubv10009776m.g, Carubv10009940m.g, Carubv10010230m.g, Carubv10010536m.g, Carubv10010729m.g, Carubv10010760m.g, Carubv10010854m.g, Carubv10010876m.g, Carubv10010913m.g, Carubv10011155m.g, Carubv10011229m.g, Carubv10011317m.g, Carubv10011349m.g, Carubv10011392m.g, Carubv10012260m.g, Carubv10012448m.g, Carubv10012572m.g, Carubv10012694m.g, Carubv10012718m.g,
Carubv10012726m.g, Carubv10012930m.g, Carubv10013202m.g, Carubv10013229m.g, Carubv10013249m.g, Carubv10013276m.g, Carubv10013281m.g, Carubv10013717m.g, Carubv10014222m.g, Carubv10014377m.g, Carubv10014378m.g, Carubv10014380m.g, Carubv10014942m.g, Carubv10015345m.g, Carubv10015484m.g, Carubv10015665m.g, Carubv10015840m.g, Carubv10016268m.g, Carubv10016300m.g, Carubv10016408m.g, Carubv10016486m.g, Carubv10016620m.g, Carubv10016784m.g, Carubv10016847m.g, Carubv10016864m.g,
Carubv10017030m.g, Carubv10017495m.g, Carubv10017902m.g, Carubv10018150m.g, Carubv10018334m.g, Carubv10018343m.g, Carubv10018367m.g, Carubv10018403m.g, Carubv10018774m.g, Carubv10018986m.g, Carubv10019062m.g, Carubv10019092m.g, Carubv10019371m.g, Carubv10019492m.g, Carubv10019529m.g, Carubv10019585m.g, Carubv10019847m.g, Carubv10020013m.g, Carubv10020022m.g, Carubv10020042m.g, Carubv10020304m.g, Carubv10020577m.g, Carubv10020694m.g, Carubv10020780m.g, Carubv10020925m.g,
Carubv10021028m.g, Carubv10021211m.g, Carubv10021438m.g, Carubv10021633m.g, Carubv10021726m.g, Carubv10021733m.g, Carubv10021764m.g, Carubv10022060m.g, Carubv10022428m.g, Carubv10022437m.g, Carubv10022486m.g, Carubv10022573m.g, Carubv10022835m.g, Carubv10022892m.g, Carubv10022926m.g, Carubv10022958m.g, Carubv10022971m.g, Carubv10023370m.g, Carubv10023887m.g, Carubv10023935m.g, Carubv10024051m.g, Carubv10024127m.g, Carubv10024150m.g, Carubv10024196m.g, Carubv10024258m.g,
Carubv10024597m.g, Carubv10024771m.g, Carubv10024803m.g, Carubv10024871m.g, Carubv10024917m.g, Carubv10025007m.g, Carubv10025080m.g, Carubv10025175m.g, Carubv10025499m.g, Carubv10025546m.g, Carubv10025982m.g, Carubv10026005m.g, Carubv10026051m.g, Carubv10026136m.g, Carubv10026820m.g, Carubv10027021m.g, Carubv10027029m.g, Carubv10027077m.g, Carubv10027105m.g, Carubv10027206m.g, Carubv10027387m.g, Carubv10027548m.g, Carubv10027567m.g, Carubv10027587m.g, Carubv10027759m.g,
Carubv10027767m.g, Carubv10027821m.g, Carubv10027951m.g, Carubv10028066m.g, Carubv10028105m.g, Carubv10028124m.g, Carubv10028234m.g, Carubv10028471m.g

Regulon: Carubv10022415m.g targets
